Estrogen metabolism in Oncorhynchus tshawytscha
Subsystem of 74940 (GEMsforTrophicLevels), a genome-scale metabolic model of Oncorhynchus tshawytscha. It holds 66 reactions and 98 genes.

1. Unspecific Monooxygenase (HMR_2029), EC 1.14.14.1
   2 H+ + O2 + testosterone => 19-hydroxytestosterone + H2O  (cytosol)
   Genes: ENSOTSG00005000142 or cyp19a1b or ENSOTSG00005006187 or LOC112263839 or ENSOTSG00005006814 or LOC112241748 or LOC112249319 or LOC112252866 or ENSOTSG00005016862 or cyp19a1a or ENSOTSG00005017587 or ENSOTSG00005020489 or ENSOTSG00005020556 or ENSOTSG00005026058 or ENSOTSG00005033113 or ENSOTSG00005044045 or ENSOTSG00005047781 or LOC112214885 or ENSOTSG00005047783 or LOC121841882

2. HMR_2030, EC 1.14.14.1
   19-hydroxytestosterone + 2 H+ + O2 => 19-oxo-testosterone + 2 H2O  (cytosol)
   Genes: ENSOTSG00005000142 or cyp19a1b or ENSOTSG00005006187 or LOC112263839 or ENSOTSG00005006814 or LOC112241748 or LOC112249319 or LOC112252866 or ENSOTSG00005016862 or cyp19a1a or ENSOTSG00005017587 or ENSOTSG00005020489 or ENSOTSG00005020556 or ENSOTSG00005026058 or ENSOTSG00005033113 or ENSOTSG00005044045 or ENSOTSG00005047781 or LOC112214885 or ENSOTSG00005047783 or LOC121841882

3. HMR_2031, EC 1.14.14.1
   19-oxo-testosterone + NADPH + O2 => estradiol-17beta + formate + H2O + NADP+  (cytosol)
   Genes: ENSOTSG00005000142 or cyp19a1b or ENSOTSG00005006187 or LOC112263839 or ENSOTSG00005006814 or LOC112241748 or LOC112249319 or LOC112252866 or ENSOTSG00005016862 or cyp19a1a or ENSOTSG00005017587 or ENSOTSG00005020489 or ENSOTSG00005020556 or ENSOTSG00005026058 or ENSOTSG00005033113 or ENSOTSG00005044045 or ENSOTSG00005047781 or LOC112214885 or ENSOTSG00005047783 or LOC121841882

4. HMR_2042, EC 1.14.14.1
   estradiol-17beta + H+ + NADPH + O2 => 2-hydroxyestradiol-17beta + H2O + NADP+  (cytosol)
   Genes: ENSOTSG00005000142 or cyp19a1b or ENSOTSG00005006187 or LOC112263839 or ENSOTSG00005006814 or LOC112241748 or LOC112249319 or LOC112252866 or ENSOTSG00005016862 or cyp19a1a or ENSOTSG00005017587 or ENSOTSG00005020489 or ENSOTSG00005020556 or ENSOTSG00005026058 or ENSOTSG00005033113 or ENSOTSG00005044045 or ENSOTSG00005047781 or LOC112214885 or ENSOTSG00005047783 or LOC121841882
   Evidence: PMID 9380738

5. HMR_2044, EC 2.1.1.6
   2-hydroxy-3-methoxy-17beta-estradiol + H+ + SAH <=> 2-hydroxyestradiol-17beta + SAM  (cytosol)
   Genes: lrrc51 or ENSOTSG00005001955 or comta or LOC112254367 or ENSOTSG00005045196
   Evidence: PMID 9380738, 11559542

6. HMR_2045, EC 2.1.1.6
   2-hydroxyestradiol-17beta + SAM <=> 2-methoxyestradiol-17beta + H+ + SAH  (cytosol)
   Genes: lrrc51 or ENSOTSG00005001955 or comta or LOC112254367 or ENSOTSG00005045196
   Evidence: PMID 11559542

7. HMR_2099, EC 1.11.1.7, 1.11.1.8, 1.11.2.2
   17beta-estradiol-2,3-semiquinone + 2 H2O <=> 2-hydroxyestradiol-17beta + H+ + H2O2  (cytosol)
   Genes: ENSOTSG00005021190 or tpo or LOC112219409 or LOC112216378 or LOC112231092 or epx

8. HMR_2046, EC 1.14.13.67
   estradiol-17beta + H+ + NADPH + O2 => 4-hydroxy-17beta-estradiol + H2O + NADP+  (cytosol)
   Genes: LOC112241748 or ENSOTSG00005016862 or ENSOTSG00005017587 or ENSOTSG00005020556 or ENSOTSG00005047781 or LOC112214885 or ENSOTSG00005047783 or LOC121841882
   Evidence: PMID 1449532, 9380738

9. HMR_2048, EC 2.1.1.6
   4-hydroxy-17beta-estradiol + SAM <=> 4-methoxy-17beta-estradiol + H+ + SAH  (cytosol)
   Genes: lrrc51 or ENSOTSG00005001955 or comta or LOC112254367 or ENSOTSG00005045196
   Evidence: PMID 9380738, 11559542

10. Peroxidase (HMR_2088), EC 1.11.1.7, 1.11.1.8, 1.11.2.2
   17beta-estradiol-3,4-semiquinone + 2 H2O <=> 4-hydroxy-17beta-estradiol + H2O2  (cytosol)
   Genes: ENSOTSG00005021190 or tpo or LOC112219409 or LOC112216378 or LOC112231092 or epx

11. HMR_2032, EC 1.14.14.1
   4-androstene-3,17-dione + 2 H+ + O2 => 19-hydroxyandrostenedione + H2O  (cytosol)
   Genes: ENSOTSG00005000142 or cyp19a1b or ENSOTSG00005006187 or LOC112263839 or ENSOTSG00005006814 or LOC112241748 or LOC112249319 or LOC112252866 or ENSOTSG00005016862 or cyp19a1a or ENSOTSG00005017587 or ENSOTSG00005020489 or ENSOTSG00005020556 or ENSOTSG00005026058 or ENSOTSG00005033113 or ENSOTSG00005044045 or ENSOTSG00005047781 or LOC112214885 or ENSOTSG00005047783 or LOC121841882

12. HMR_2033, EC 1.14.14.1
   19-hydroxyandrostenedione + 2 H+ + O2 => 19-oxoandrostenedione + 2 H2O  (cytosol)
   Genes: ENSOTSG00005000142 or cyp19a1b or ENSOTSG00005006187 or LOC112263839 or ENSOTSG00005006814 or LOC112241748 or LOC112249319 or LOC112252866 or ENSOTSG00005016862 or cyp19a1a or ENSOTSG00005017587 or ENSOTSG00005020489 or ENSOTSG00005020556 or ENSOTSG00005026058 or ENSOTSG00005033113 or ENSOTSG00005044045 or ENSOTSG00005047781 or LOC112214885 or ENSOTSG00005047783 or LOC121841882

13. HMR_2034, EC 1.14.14.1
   19-oxoandrostenedione + NADPH + O2 => estrone + formate + H2O + NADP+  (cytosol)
   Genes: ENSOTSG00005000142 or cyp19a1b or ENSOTSG00005006187 or LOC112263839 or ENSOTSG00005006814 or LOC112241748 or LOC112249319 or LOC112252866 or ENSOTSG00005016862 or cyp19a1a or ENSOTSG00005017587 or ENSOTSG00005020489 or ENSOTSG00005020556 or ENSOTSG00005026058 or ENSOTSG00005033113 or ENSOTSG00005044045 or ENSOTSG00005047781 or LOC112214885 or ENSOTSG00005047783 or LOC121841882

14. HMR_2036, EC 1.1.1.62
   estrone + H+ + NADPH => estradiol-17beta + NADP+  (cytosol)
   Genes: ENSOTSG00005001618 or ENSOTSG00005004487 or hsd17b12b or LOC112221313 or hsd17b8 or ENSOTSG00005024438 or ENSOTSG00005027626 or ENSOTSG00005033115 or hsd17b2 or ENSOTSG00005039862 or hsd17b12a or ENSOTSG00005042854 or ENSOTSG00005045453 or ENSOTSG00005046447
   Evidence: PMID 19027824

15. HMR_2037, EC 2.8.2.4
   estrone + PAPS => estrone 3-sulfate + H+ + PAP  (cytosol)
   Genes: ENSOTSG00005000574 or LOC112249127 or ENSOTSG00005005659 or sult2st2 or sult3st1 or ENSOTSG00005016283 or ENSOTSG00005016339 or sult5a1 or ENSOTSG00005024985 or ENSOTSG00005026677 or sult2st3 or LOC112222253 or ENSOTSG00005033167 or LOC112235838 or LOC112227839 or LOC112247761

16. HMR_2038, EC 3.1.6.1, 3.1.6.2
   estrone 3-sulfate + H2O => estrone + H+ + sulfate  (cytosol)
   Genes: sts or ENSOTSG00005002191 or ENSOTSG00005003258 or arsib or ENSOTSG00005016828 or gnsb or sulf2a or ENSOTSG00005034495 or ENSOTSG00005035118 or ENSOTSG00005036273 or LOC112219659

17. HMR_2049, EC 1.14.13.67
   estrone + H+ + NADPH + O2 => 4-hydroxyestrone + H2O + NADP+  (cytosol)
   Genes: LOC112241748 or ENSOTSG00005016862 or ENSOTSG00005017587 or ENSOTSG00005020556 or ENSOTSG00005047781 or LOC112214885 or ENSOTSG00005047783 or LOC121841882
   Evidence: PMID 9380738, 1449532

18. HMR_2052, EC 2.1.1.6
   4-hydroxyestrone + SAM <=> 4-methoxyestrone + H+ + SAH  (cytosol)
   Genes: lrrc51 or ENSOTSG00005001955 or comta or LOC112254367 or ENSOTSG00005045196
   Evidence: PMID 9380738, 11559542

19. HMR_2076, EC 1.11.1.7, 1.11.1.8, 1.11.2.2
   4-hydroxyestrone + H+ + H2O2 <=> estrone-3,4-semiquinone + 2 H2O  (cytosol)
   Genes: ENSOTSG00005021190 or tpo or LOC112219409 or LOC112216378 or LOC112231092 or epx

20. HMR_2079
   estrone-3,4-semiquinone + O2 => estrone-3,4-quinone + H+ + O2-  (cytosol)
   Evidence: PMID 9380738

21. HMR_2083, EC 2.5.1.18
   4-hydroxyestrone-2-S-glutathione <=> estrone-3,4-quinone + GSH  (cytosol)
   Genes: LOC112254567 or LOC112225920 or ENSOTSG00005002552 or LOC112261768 or ENSOTSG00005006610 or LOC112248322 or ENSOTSG00005007341 or LOC112222411 or LOC112253768 or ENSOTSG00005015816 or LOC112226750 or ENSOTSG00005017033 or ENSOTSG00005018437 or ENSOTSG00005020191 or ENSOTSG00005020271 or ENSOTSG00005020801 or ENSOTSG00005021103 or ENSOTSG00005021260 or gstr or ENSOTSG00005022907 or ENSOTSG00005030323 or ENSOTSG00005033184 or LOC112221077 or ENSOTSG00005046241 or gstt2 or ENSOTSG00005047390
   Evidence: PMID 9380738, 12119004

22. HMR_2068, EC 2.5.1.18
   2-hydroxyestrone-1-S-glutathione <=> estrone-2,3-quinone + GSH  (cytosol)
   Genes: LOC112254567 or LOC112225920 or ENSOTSG00005002552 or LOC112261768 or ENSOTSG00005006610 or LOC112248322 or ENSOTSG00005007341 or LOC112222411 or LOC112253768 or ENSOTSG00005015816 or LOC112226750 or ENSOTSG00005017033 or ENSOTSG00005018437 or ENSOTSG00005020191 or ENSOTSG00005020271 or ENSOTSG00005020801 or ENSOTSG00005021103 or ENSOTSG00005021260 or gstr or ENSOTSG00005022907 or ENSOTSG00005030323 or ENSOTSG00005033184 or LOC112221077 or ENSOTSG00005046241 or gstt2 or ENSOTSG00005047390
   Evidence: PMID 9380738, 12119004

23. HMR_2072, EC 2.5.1.18
   2-hydroxyestrone-4-S-glutathione <=> estrone-2,3-quinone + GSH  (cytosol)
   Genes: LOC112254567 or LOC112225920 or ENSOTSG00005002552 or LOC112261768 or ENSOTSG00005006610 or LOC112248322 or ENSOTSG00005007341 or LOC112222411 or LOC112253768 or ENSOTSG00005015816 or LOC112226750 or ENSOTSG00005017033 or ENSOTSG00005018437 or ENSOTSG00005020191 or ENSOTSG00005020271 or ENSOTSG00005020801 or ENSOTSG00005021103 or ENSOTSG00005021260 or gstr or ENSOTSG00005022907 or ENSOTSG00005030323 or ENSOTSG00005033184 or LOC112221077 or ENSOTSG00005046241 or gstt2 or ENSOTSG00005047390
   Evidence: PMID 9380738

24. HMR_2095, EC 2.5.1.18
   17beta-estradiol-3,4-quinone + GSH <=> 4-hydroxy-17beta-estradiol-2-S-glutathione  (cytosol)
   Genes: LOC112254567 or LOC112225920 or ENSOTSG00005002552 or LOC112261768 or ENSOTSG00005006610 or LOC112248322 or ENSOTSG00005007341 or LOC112222411 or LOC112253768 or ENSOTSG00005015816 or LOC112226750 or ENSOTSG00005017033 or ENSOTSG00005018437 or ENSOTSG00005020191 or ENSOTSG00005020271 or ENSOTSG00005020801 or ENSOTSG00005021103 or ENSOTSG00005021260 or gstr or ENSOTSG00005022907 or ENSOTSG00005030323 or ENSOTSG00005033184 or LOC112221077 or ENSOTSG00005046241 or gstt2 or ENSOTSG00005047390
   Evidence: PMID 12119004, 9380738

25. HMR_2106, EC 2.5.1.18
   17beta-estradiol-2,3-quinone + GSH <=> 2-hydroxy-17beta-estradiol-4-S-glutathione  (cytosol)
   Genes: LOC112254567 or LOC112225920 or ENSOTSG00005002552 or LOC112261768 or ENSOTSG00005006610 or LOC112248322 or ENSOTSG00005007341 or LOC112222411 or LOC112253768 or ENSOTSG00005015816 or LOC112226750 or ENSOTSG00005017033 or ENSOTSG00005018437 or ENSOTSG00005020191 or ENSOTSG00005020271 or ENSOTSG00005020801 or ENSOTSG00005021103 or ENSOTSG00005021260 or gstr or ENSOTSG00005022907 or ENSOTSG00005030323 or ENSOTSG00005033184 or LOC112221077 or ENSOTSG00005046241 or gstt2 or ENSOTSG00005047390
   Evidence: PMID 9705753

26. HMR_2110, EC 2.5.1.18
   17beta-estradiol-2,3-quinone + GSH <=> 2-hydroxy-17beta-estradiol-1-S-glutathione  (cytosol)
   Genes: LOC112254567 or LOC112225920 or ENSOTSG00005002552 or LOC112261768 or ENSOTSG00005006610 or LOC112248322 or ENSOTSG00005007341 or LOC112222411 or LOC112253768 or ENSOTSG00005015816 or LOC112226750 or ENSOTSG00005017033 or ENSOTSG00005018437 or ENSOTSG00005020191 or ENSOTSG00005020271 or ENSOTSG00005020801 or ENSOTSG00005021103 or ENSOTSG00005021260 or gstr or ENSOTSG00005022907 or ENSOTSG00005030323 or ENSOTSG00005033184 or LOC112221077 or ENSOTSG00005046241 or gstt2 or ENSOTSG00005047390
   Evidence: PMID 9380738

27. HMR_2053, EC 1.14.14.1
   estrone + H+ + NADPH + O2 => 16alpha-hydroxyestrone + H2O + NADP+  (cytosol)
   Genes: ENSOTSG00005000142 or cyp19a1b or ENSOTSG00005006187 or LOC112263839 or ENSOTSG00005006814 or LOC112241748 or LOC112249319 or LOC112252866 or ENSOTSG00005016862 or cyp19a1a or ENSOTSG00005017587 or ENSOTSG00005020489 or ENSOTSG00005020556 or ENSOTSG00005026058 or ENSOTSG00005033113 or ENSOTSG00005044045 or ENSOTSG00005047781 or LOC112214885 or ENSOTSG00005047783 or LOC121841882
   Evidence: PMID 12038704, 10337002

28. HMR_2055, EC 1.14.13.67
   estrone + H+ + NADPH + O2 => 2-hydroxyestrone + H2O + NADP+  (cytosol)
   Genes: LOC112241748 or ENSOTSG00005016862 or ENSOTSG00005017587 or ENSOTSG00005020556 or ENSOTSG00005047781 or LOC112214885 or ENSOTSG00005047783 or LOC121841882
   Evidence: PMID 9380738, 1449532

29. HMR_2058, EC 2.1.1.6
   2-hydroxyestrone + SAM <=> 2-methoxyestrone + H+ + SAH  (cytosol)
   Genes: lrrc51 or ENSOTSG00005001955 or comta or LOC112254367 or ENSOTSG00005045196
   Evidence: PMID 11559542, 9380738

30. HMR_2060, EC 2.1.1.6
   2-hydroxy-3-methoxyestrone + H+ + SAH <=> 2-hydroxyestrone + SAM  (cytosol)
   Genes: lrrc51 or ENSOTSG00005001955 or comta or LOC112254367 or ENSOTSG00005045196
   Evidence: PMID 9380738, 11559542

31. HMR_2061, EC 1.11.1.7, 1.11.1.8, 1.11.2.2
   2-hydroxyestrone + H+ + H2O2 <=> estrone-2,3-semiquinone + 2 H2O  (cytosol)
   Genes: ENSOTSG00005021190 or tpo or LOC112219409 or LOC112216378 or LOC112231092 or epx

32. HMR_2064
   estrone-2,3-semiquinone + O2 => estrone-2,3-quinone + H+ + O2-  (cytosol)
   Evidence: PMID 9380738

33. HMR_2043, EC 1.14.14.1
   estradiol-17beta + H+ + NADPH + O2 => 2-hydroxyestradiol-17beta + H2O + NADP+  (endoplasmic reticulum)
   Genes: ENSOTSG00005000142 or cyp19a1b or ENSOTSG00005006187 or LOC112263839 or ENSOTSG00005006814 or LOC112241748 or LOC112249319 or LOC112252866 or ENSOTSG00005016862 or cyp19a1a or ENSOTSG00005017587 or ENSOTSG00005020489 or ENSOTSG00005020556 or ENSOTSG00005026058 or ENSOTSG00005033113 or ENSOTSG00005044045 or ENSOTSG00005047781 or LOC112214885 or ENSOTSG00005047783 or LOC121841882
   Evidence: PMID 9380738

34. HMR_2047, EC 1.14.13.67
   estradiol-17beta + H+ + NADPH + O2 => 4-hydroxy-17beta-estradiol + H2O + NADP+  (endoplasmic reticulum)
   Genes: LOC112241748 or ENSOTSG00005016862 or ENSOTSG00005017587 or ENSOTSG00005020556 or ENSOTSG00005047781 or LOC112214885 or ENSOTSG00005047783 or LOC121841882
   Evidence: PMID 1449532, 9380738

35. HMR_2050, EC 1.14.13.67
   estrone + H+ + NADPH + O2 => 4-hydroxyestrone + H2O + NADP+  (lysosome)
   Genes: LOC112241748 or ENSOTSG00005016862 or ENSOTSG00005017587 or ENSOTSG00005020556 or ENSOTSG00005047781 or LOC112214885 or ENSOTSG00005047783 or LOC121841882
   Evidence: PMID 9380738, 1449532

36. HMR_2077, EC 1.11.1.7, 1.11.1.8, 1.11.2.2
   4-hydroxyestrone + H+ + H2O2 <=> estrone-3,4-semiquinone + 2 H2O  (lysosome)
   Genes: ENSOTSG00005021190 or tpo or LOC112219409 or LOC112216378 or LOC112231092 or epx

37. HMR_2051, EC 1.14.13.67
   estrone + H+ + NADPH + O2 => 4-hydroxyestrone + H2O + NADP+  (endoplasmic reticulum)
   Genes: LOC112241748 or ENSOTSG00005016862 or ENSOTSG00005017587 or ENSOTSG00005020556 or ENSOTSG00005047781 or LOC112214885 or ENSOTSG00005047783 or LOC121841882
   Evidence: PMID 9380738, 1449532

38. HMR_2078, EC 1.11.1.7, 1.11.1.8, 1.11.2.2
   4-hydroxyestrone + H+ + H2O2 <=> estrone-3,4-semiquinone + 2 H2O  (endoplasmic reticulum)
   Genes: ENSOTSG00005021190 or tpo or LOC112219409 or LOC112216378 or LOC112231092 or epx

39. HMR_2054, EC 1.14.14.1
   estrone + H+ + NADPH + O2 => 16alpha-hydroxyestrone + H2O + NADP+  (endoplasmic reticulum)
   Genes: ENSOTSG00005000142 or cyp19a1b or ENSOTSG00005006187 or LOC112263839 or ENSOTSG00005006814 or LOC112241748 or LOC112249319 or LOC112252866 or ENSOTSG00005016862 or cyp19a1a or ENSOTSG00005017587 or ENSOTSG00005020489 or ENSOTSG00005020556 or ENSOTSG00005026058 or ENSOTSG00005033113 or ENSOTSG00005044045 or ENSOTSG00005047781 or LOC112214885 or ENSOTSG00005047783 or LOC121841882
   Evidence: PMID 12038704, 10337002

40. HMR_2056, EC 1.14.13.67
   estrone + H+ + NADPH + O2 => 2-hydroxyestrone + H2O + NADP+  (lysosome)
   Genes: LOC112241748 or ENSOTSG00005016862 or ENSOTSG00005017587 or ENSOTSG00005020556 or ENSOTSG00005047781 or LOC112214885 or ENSOTSG00005047783 or LOC121841882
   Evidence: PMID 9380738, 1449532

41. HMR_2062, EC 1.11.1.7, 1.11.1.8, 1.11.2.2
   2-hydroxyestrone + H+ + H2O2 <=> estrone-2,3-semiquinone + 2 H2O  (lysosome)
   Genes: ENSOTSG00005021190 or tpo or LOC112219409 or LOC112216378 or LOC112231092 or epx

42. HMR_2057, EC 1.14.13.67
   estrone + H+ + NADPH + O2 => 2-hydroxyestrone + H2O + NADP+  (endoplasmic reticulum)
   Genes: LOC112241748 or ENSOTSG00005016862 or ENSOTSG00005017587 or ENSOTSG00005020556 or ENSOTSG00005047781 or LOC112214885 or ENSOTSG00005047783 or LOC121841882
   Evidence: PMID 9380738, 1449532

43. HMR_2059, EC 2.1.1.6
   2-hydroxyestrone + SAM <=> 2-methoxyestrone + H+ + SAH  (endoplasmic reticulum)
   Genes: lrrc51 or ENSOTSG00005001955 or comta or LOC112254367 or ENSOTSG00005045196
   Evidence: PMID 11559542, 9380738

44. HMR_2063, EC 1.11.1.7, 1.11.1.8, 1.11.2.2
   2-hydroxyestrone + H+ + H2O2 <=> estrone-2,3-semiquinone + 2 H2O  (endoplasmic reticulum)
   Genes: ENSOTSG00005021190 or tpo or LOC112219409 or LOC112216378 or LOC112231092 or epx

45. HMR_2069, EC 2.5.1.18
   2-hydroxyestrone-1-S-glutathione <=> estrone-2,3-quinone + GSH  (mitochondria)
   Genes: LOC112254567 or LOC112225920 or ENSOTSG00005002552 or LOC112261768 or ENSOTSG00005006610 or LOC112248322 or ENSOTSG00005007341 or LOC112222411 or LOC112253768 or ENSOTSG00005015816 or LOC112226750 or ENSOTSG00005017033 or ENSOTSG00005018437 or ENSOTSG00005020191 or ENSOTSG00005020271 or ENSOTSG00005020801 or ENSOTSG00005021103 or ENSOTSG00005021260 or gstr or ENSOTSG00005022907 or ENSOTSG00005030323 or ENSOTSG00005033184 or LOC112221077 or ENSOTSG00005046241 or gstt2 or ENSOTSG00005047390
   Evidence: PMID 9380738, 12119004

46. HMR_2073, EC 2.5.1.18
   2-hydroxyestrone-4-S-glutathione <=> estrone-2,3-quinone + GSH  (mitochondria)
   Genes: LOC112254567 or LOC112225920 or ENSOTSG00005002552 or LOC112261768 or ENSOTSG00005006610 or LOC112248322 or ENSOTSG00005007341 or LOC112222411 or LOC112253768 or ENSOTSG00005015816 or LOC112226750 or ENSOTSG00005017033 or ENSOTSG00005018437 or ENSOTSG00005020191 or ENSOTSG00005020271 or ENSOTSG00005020801 or ENSOTSG00005021103 or ENSOTSG00005021260 or gstr or ENSOTSG00005022907 or ENSOTSG00005030323 or ENSOTSG00005033184 or LOC112221077 or ENSOTSG00005046241 or gstt2 or ENSOTSG00005047390
   Evidence: PMID 9380738

47. HMR_2084, EC 2.5.1.18
   4-hydroxyestrone-2-S-glutathione <=> estrone-3,4-quinone + GSH  (mitochondria)
   Genes: LOC112254567 or LOC112225920 or ENSOTSG00005002552 or LOC112261768 or ENSOTSG00005006610 or LOC112248322 or ENSOTSG00005007341 or LOC112222411 or LOC112253768 or ENSOTSG00005015816 or LOC112226750 or ENSOTSG00005017033 or ENSOTSG00005018437 or ENSOTSG00005020191 or ENSOTSG00005020271 or ENSOTSG00005020801 or ENSOTSG00005021103 or ENSOTSG00005021260 or gstr or ENSOTSG00005022907 or ENSOTSG00005030323 or ENSOTSG00005033184 or LOC112221077 or ENSOTSG00005046241 or gstt2 or ENSOTSG00005047390
   Evidence: PMID 9380738, 12119004

48. HMR_2096, EC 2.5.1.18
   17beta-estradiol-3,4-quinone + GSH <=> 4-hydroxy-17beta-estradiol-2-S-glutathione  (mitochondria)
   Genes: LOC112254567 or LOC112225920 or ENSOTSG00005002552 or LOC112261768 or ENSOTSG00005006610 or LOC112248322 or ENSOTSG00005007341 or LOC112222411 or LOC112253768 or ENSOTSG00005015816 or LOC112226750 or ENSOTSG00005017033 or ENSOTSG00005018437 or ENSOTSG00005020191 or ENSOTSG00005020271 or ENSOTSG00005020801 or ENSOTSG00005021103 or ENSOTSG00005021260 or gstr or ENSOTSG00005022907 or ENSOTSG00005030323 or ENSOTSG00005033184 or LOC112221077 or ENSOTSG00005046241 or gstt2 or ENSOTSG00005047390
   Evidence: PMID 12119004, 9380738

49. HMR_2107, EC 2.5.1.18
   17beta-estradiol-2,3-quinone + GSH <=> 2-hydroxy-17beta-estradiol-4-S-glutathione  (mitochondria)
   Genes: LOC112254567 or LOC112225920 or ENSOTSG00005002552 or LOC112261768 or ENSOTSG00005006610 or LOC112248322 or ENSOTSG00005007341 or LOC112222411 or LOC112253768 or ENSOTSG00005015816 or LOC112226750 or ENSOTSG00005017033 or ENSOTSG00005018437 or ENSOTSG00005020191 or ENSOTSG00005020271 or ENSOTSG00005020801 or ENSOTSG00005021103 or ENSOTSG00005021260 or gstr or ENSOTSG00005022907 or ENSOTSG00005030323 or ENSOTSG00005033184 or LOC112221077 or ENSOTSG00005046241 or gstt2 or ENSOTSG00005047390
   Evidence: PMID 9705753

50. HMR_2111, EC 2.5.1.18
   17beta-estradiol-2,3-quinone + GSH <=> 2-hydroxy-17beta-estradiol-1-S-glutathione  (mitochondria)
   Genes: LOC112254567 or LOC112225920 or ENSOTSG00005002552 or LOC112261768 or ENSOTSG00005006610 or LOC112248322 or ENSOTSG00005007341 or LOC112222411 or LOC112253768 or ENSOTSG00005015816 or LOC112226750 or ENSOTSG00005017033 or ENSOTSG00005018437 or ENSOTSG00005020191 or ENSOTSG00005020271 or ENSOTSG00005020801 or ENSOTSG00005021103 or ENSOTSG00005021260 or gstr or ENSOTSG00005022907 or ENSOTSG00005030323 or ENSOTSG00005033184 or LOC112221077 or ENSOTSG00005046241 or gstt2 or ENSOTSG00005047390
   Evidence: PMID 9380738

51. HMR_2070, EC 2.5.1.18
   2-hydroxyestrone-1-S-glutathione <=> estrone-2,3-quinone + GSH  (endoplasmic reticulum)
   Genes: LOC112254567 or LOC112225920 or ENSOTSG00005002552 or LOC112261768 or ENSOTSG00005006610 or LOC112248322 or ENSOTSG00005007341 or LOC112222411 or LOC112253768 or ENSOTSG00005015816 or LOC112226750 or ENSOTSG00005017033 or ENSOTSG00005018437 or ENSOTSG00005020191 or ENSOTSG00005020271 or ENSOTSG00005020801 or ENSOTSG00005021103 or ENSOTSG00005021260 or gstr or ENSOTSG00005022907 or ENSOTSG00005030323 or ENSOTSG00005033184 or LOC112221077 or ENSOTSG00005046241 or gstt2 or ENSOTSG00005047390
   Evidence: PMID 9380738, 12119004

52. HMR_2074, EC 2.5.1.18
   2-hydroxyestrone-4-S-glutathione <=> estrone-2,3-quinone + GSH  (endoplasmic reticulum)
   Genes: LOC112254567 or LOC112225920 or ENSOTSG00005002552 or LOC112261768 or ENSOTSG00005006610 or LOC112248322 or ENSOTSG00005007341 or LOC112222411 or LOC112253768 or ENSOTSG00005015816 or LOC112226750 or ENSOTSG00005017033 or ENSOTSG00005018437 or ENSOTSG00005020191 or ENSOTSG00005020271 or ENSOTSG00005020801 or ENSOTSG00005021103 or ENSOTSG00005021260 or gstr or ENSOTSG00005022907 or ENSOTSG00005030323 or ENSOTSG00005033184 or LOC112221077 or ENSOTSG00005046241 or gstt2 or ENSOTSG00005047390
   Evidence: PMID 9380738

53. HMR_2085, EC 2.5.1.18
   4-hydroxyestrone-2-S-glutathione <=> estrone-3,4-quinone + GSH  (endoplasmic reticulum)
   Genes: LOC112254567 or LOC112225920 or ENSOTSG00005002552 or LOC112261768 or ENSOTSG00005006610 or LOC112248322 or ENSOTSG00005007341 or LOC112222411 or LOC112253768 or ENSOTSG00005015816 or LOC112226750 or ENSOTSG00005017033 or ENSOTSG00005018437 or ENSOTSG00005020191 or ENSOTSG00005020271 or ENSOTSG00005020801 or ENSOTSG00005021103 or ENSOTSG00005021260 or gstr or ENSOTSG00005022907 or ENSOTSG00005030323 or ENSOTSG00005033184 or LOC112221077 or ENSOTSG00005046241 or gstt2 or ENSOTSG00005047390
   Evidence: PMID 9380738, 12119004

54. HMR_2097, EC 2.5.1.18
   17beta-estradiol-3,4-quinone + GSH <=> 4-hydroxy-17beta-estradiol-2-S-glutathione  (endoplasmic reticulum)
   Genes: LOC112254567 or LOC112225920 or ENSOTSG00005002552 or LOC112261768 or ENSOTSG00005006610 or LOC112248322 or ENSOTSG00005007341 or LOC112222411 or LOC112253768 or ENSOTSG00005015816 or LOC112226750 or ENSOTSG00005017033 or ENSOTSG00005018437 or ENSOTSG00005020191 or ENSOTSG00005020271 or ENSOTSG00005020801 or ENSOTSG00005021103 or ENSOTSG00005021260 or gstr or ENSOTSG00005022907 or ENSOTSG00005030323 or ENSOTSG00005033184 or LOC112221077 or ENSOTSG00005046241 or gstt2 or ENSOTSG00005047390
   Evidence: PMID 12119004, 9380738

55. HMR_2108, EC 2.5.1.18
   17beta-estradiol-2,3-quinone + GSH <=> 2-hydroxy-17beta-estradiol-4-S-glutathione  (endoplasmic reticulum)
   Genes: LOC112254567 or LOC112225920 or ENSOTSG00005002552 or LOC112261768 or ENSOTSG00005006610 or LOC112248322 or ENSOTSG00005007341 or LOC112222411 or LOC112253768 or ENSOTSG00005015816 or LOC112226750 or ENSOTSG00005017033 or ENSOTSG00005018437 or ENSOTSG00005020191 or ENSOTSG00005020271 or ENSOTSG00005020801 or ENSOTSG00005021103 or ENSOTSG00005021260 or gstr or ENSOTSG00005022907 or ENSOTSG00005030323 or ENSOTSG00005033184 or LOC112221077 or ENSOTSG00005046241 or gstt2 or ENSOTSG00005047390
   Evidence: PMID 9705753

56. HMR_2112, EC 2.5.1.18
   17beta-estradiol-2,3-quinone + GSH <=> 2-hydroxy-17beta-estradiol-1-S-glutathione  (endoplasmic reticulum)
   Genes: LOC112254567 or LOC112225920 or ENSOTSG00005002552 or LOC112261768 or ENSOTSG00005006610 or LOC112248322 or ENSOTSG00005007341 or LOC112222411 or LOC112253768 or ENSOTSG00005015816 or LOC112226750 or ENSOTSG00005017033 or ENSOTSG00005018437 or ENSOTSG00005020191 or ENSOTSG00005020271 or ENSOTSG00005020801 or ENSOTSG00005021103 or ENSOTSG00005021260 or gstr or ENSOTSG00005022907 or ENSOTSG00005030323 or ENSOTSG00005033184 or LOC112221077 or ENSOTSG00005046241 or gstt2 or ENSOTSG00005047390
   Evidence: PMID 9380738

57. HMR_2071, EC 2.5.1.18
   2-hydroxyestrone-1-S-glutathione <=> estrone-2,3-quinone + GSH  (peroxisome)
   Genes: LOC112254567 or LOC112225920 or ENSOTSG00005002552 or LOC112261768 or ENSOTSG00005006610 or LOC112248322 or ENSOTSG00005007341 or LOC112222411 or LOC112253768 or ENSOTSG00005015816 or LOC112226750 or ENSOTSG00005017033 or ENSOTSG00005018437 or ENSOTSG00005020191 or ENSOTSG00005020271 or ENSOTSG00005020801 or ENSOTSG00005021103 or ENSOTSG00005021260 or gstr or ENSOTSG00005022907 or ENSOTSG00005030323 or ENSOTSG00005033184 or LOC112221077 or ENSOTSG00005046241 or gstt2 or ENSOTSG00005047390
   Evidence: PMID 9380738, 12119004

58. HMR_2075, EC 2.5.1.18
   2-hydroxyestrone-4-S-glutathione <=> estrone-2,3-quinone + GSH  (peroxisome)
   Genes: LOC112254567 or LOC112225920 or ENSOTSG00005002552 or LOC112261768 or ENSOTSG00005006610 or LOC112248322 or ENSOTSG00005007341 or LOC112222411 or LOC112253768 or ENSOTSG00005015816 or LOC112226750 or ENSOTSG00005017033 or ENSOTSG00005018437 or ENSOTSG00005020191 or ENSOTSG00005020271 or ENSOTSG00005020801 or ENSOTSG00005021103 or ENSOTSG00005021260 or gstr or ENSOTSG00005022907 or ENSOTSG00005030323 or ENSOTSG00005033184 or LOC112221077 or ENSOTSG00005046241 or gstt2 or ENSOTSG00005047390
   Evidence: PMID 9380738

59. HMR_2086, EC 2.5.1.18
   4-hydroxyestrone-2-S-glutathione <=> estrone-3,4-quinone + GSH  (peroxisome)
   Genes: LOC112254567 or LOC112225920 or ENSOTSG00005002552 or LOC112261768 or ENSOTSG00005006610 or LOC112248322 or ENSOTSG00005007341 or LOC112222411 or LOC112253768 or ENSOTSG00005015816 or LOC112226750 or ENSOTSG00005017033 or ENSOTSG00005018437 or ENSOTSG00005020191 or ENSOTSG00005020271 or ENSOTSG00005020801 or ENSOTSG00005021103 or ENSOTSG00005021260 or gstr or ENSOTSG00005022907 or ENSOTSG00005030323 or ENSOTSG00005033184 or LOC112221077 or ENSOTSG00005046241 or gstt2 or ENSOTSG00005047390
   Evidence: PMID 9380738, 12119004

60. HMR_2098, EC 2.5.1.18
   17beta-estradiol-3,4-quinone + GSH <=> 4-hydroxy-17beta-estradiol-2-S-glutathione  (peroxisome)
   Genes: LOC112254567 or LOC112225920 or ENSOTSG00005002552 or LOC112261768 or ENSOTSG00005006610 or LOC112248322 or ENSOTSG00005007341 or LOC112222411 or LOC112253768 or ENSOTSG00005015816 or LOC112226750 or ENSOTSG00005017033 or ENSOTSG00005018437 or ENSOTSG00005020191 or ENSOTSG00005020271 or ENSOTSG00005020801 or ENSOTSG00005021103 or ENSOTSG00005021260 or gstr or ENSOTSG00005022907 or ENSOTSG00005030323 or ENSOTSG00005033184 or LOC112221077 or ENSOTSG00005046241 or gstt2 or ENSOTSG00005047390
   Evidence: PMID 12119004, 9380738

61. HMR_2109, EC 2.5.1.18
   17beta-estradiol-2,3-quinone + GSH <=> 2-hydroxy-17beta-estradiol-4-S-glutathione  (peroxisome)
   Genes: LOC112254567 or LOC112225920 or ENSOTSG00005002552 or LOC112261768 or ENSOTSG00005006610 or LOC112248322 or ENSOTSG00005007341 or LOC112222411 or LOC112253768 or ENSOTSG00005015816 or LOC112226750 or ENSOTSG00005017033 or ENSOTSG00005018437 or ENSOTSG00005020191 or ENSOTSG00005020271 or ENSOTSG00005020801 or ENSOTSG00005021103 or ENSOTSG00005021260 or gstr or ENSOTSG00005022907 or ENSOTSG00005030323 or ENSOTSG00005033184 or LOC112221077 or ENSOTSG00005046241 or gstt2 or ENSOTSG00005047390
   Evidence: PMID 9705753

62. HMR_2113, EC 2.5.1.18
   17beta-estradiol-2,3-quinone + GSH <=> 2-hydroxy-17beta-estradiol-1-S-glutathione  (peroxisome)
   Genes: LOC112254567 or LOC112225920 or ENSOTSG00005002552 or LOC112261768 or ENSOTSG00005006610 or LOC112248322 or ENSOTSG00005007341 or LOC112222411 or LOC112253768 or ENSOTSG00005015816 or LOC112226750 or ENSOTSG00005017033 or ENSOTSG00005018437 or ENSOTSG00005020191 or ENSOTSG00005020271 or ENSOTSG00005020801 or ENSOTSG00005021103 or ENSOTSG00005021260 or gstr or ENSOTSG00005022907 or ENSOTSG00005030323 or ENSOTSG00005033184 or LOC112221077 or ENSOTSG00005046241 or gstt2 or ENSOTSG00005047390
   Evidence: PMID 9380738

63. Peroxidase (HMR_2089), EC 1.11.1.7, 1.11.1.8, 1.11.2.2
   17beta-estradiol-3,4-semiquinone + 2 H2O <=> 4-hydroxy-17beta-estradiol + H2O2  (lysosome)
   Genes: ENSOTSG00005021190 or tpo or LOC112219409 or LOC112216378 or LOC112231092 or epx

64. HMR_2091
   17beta-estradiol-3,4-semiquinone + O2 => 17beta-estradiol-3,4-quinone + O2-  (cytosol)
   Evidence: PMID 9380738

65. HMR_2100, EC 1.11.1.7, 1.11.1.8, 1.11.2.2
   17beta-estradiol-2,3-semiquinone + 2 H2O <=> 2-hydroxyestradiol-17beta + H+ + H2O2  (lysosome)
   Genes: ENSOTSG00005021190 or tpo or LOC112219409 or LOC112216378 or LOC112231092 or epx

66. HMR_2102
   17beta-estradiol-2,3-semiquinone + O2 => 17beta-estradiol-2,3-quinone + H+ + O2-  (cytosol)
   Evidence: PMID 9380738

Genes: ENSOTSG00005000142, cyp19a1b, ENSOTSG00005006187, LOC112263839, ENSOTSG00005006814, LOC112241748, LOC112249319, LOC112252866, ENSOTSG00005016862, cyp19a1a, ENSOTSG00005017587, ENSOTSG00005020489, ENSOTSG00005020556, ENSOTSG00005026058, ENSOTSG00005033113, ENSOTSG00005044045, ENSOTSG00005047781, LOC112214885, ENSOTSG00005047783, LOC121841882, ENSOTSG00005001618, ENSOTSG00005004487, hsd17b12b, LOC112221313, hsd17b8, ENSOTSG00005024438, ENSOTSG00005027626, ENSOTSG00005033115, hsd17b2, ENSOTSG00005039862, hsd17b12a, ENSOTSG00005042854, ENSOTSG00005045453, ENSOTSG00005046447, ENSOTSG00005000574, LOC112249127, ENSOTSG00005005659, sult2st2, sult3st1, ENSOTSG00005016283, ENSOTSG00005016339, sult5a1, ENSOTSG00005024985, ENSOTSG00005026677, sult2st3, LOC112222253, ENSOTSG00005033167, LOC112235838, LOC112227839, LOC112247761, sts, ENSOTSG00005002191, ENSOTSG00005003258, arsib, ENSOTSG00005016828, gnsb, sulf2a, ENSOTSG00005034495, ENSOTSG00005035118, ENSOTSG00005036273, LOC112219659, lrrc51, ENSOTSG00005001955, comta, LOC112254367, ENSOTSG00005045196, ENSOTSG00005021190, tpo, LOC112219409, LOC112216378, LOC112231092, epx, LOC112254567, LOC112225920, ENSOTSG00005002552, LOC112261768, ENSOTSG00005006610, LOC112248322, ENSOTSG00005007341, LOC112222411, LOC112253768, ENSOTSG00005015816, LOC112226750, ENSOTSG00005017033, ENSOTSG00005018437, ENSOTSG00005020191, ENSOTSG00005020271, ENSOTSG00005020801, ENSOTSG00005021103, ENSOTSG00005021260, gstr, ENSOTSG00005022907, ENSOTSG00005030323, ENSOTSG00005033184, LOC112221077, ENSOTSG00005046241, gstt2, ENSOTSG00005047390